A KEGG organism pathway
Organism: Elizabethkingia meningoseptica (Prokaryotes > Bacteria > Bacteroidota > Elizabethkingia)
Genes are placed on KEGG's reference pathway by orthology. The organism may not use every step.

Reaction sequence 1
1. Pyruvate => (S)-2-Acetolactate. (S)-2-Acetolactate + CO2 <=> 2 Pyruvate (R00226, EC 2.2.1.6). Catalysed by acetolactate synthase I/II/III large subunit: BBD33_06260; acetolactate synthase I/III small subunit: BBD33_06265.
2. (S)-2-Acetolactate <=> 3-Hydroxy-3-methyl-2-oxobutanoic acid (R05071, EC 1.1.1.86). Catalysed by ketol-acid reductoisomerase: BBD33_06270.
3. 3-Hydroxy-3-methyl-2-oxobutanoic acid <=> (R)-2,3-Dihydroxy-3-methylbutanoate. (R)-2,3-Dihydroxy-3-methylbutanoate + NADP+ <=> 3-Hydroxy-3-methyl-2-oxobutanoic acid + NADPH + H+ (R04440, EC 1.1.1.86). Catalysed by ketol-acid reductoisomerase: BBD33_06270.
- Alternative to steps 2-3: (S)-2-Acetolactate => (R)-2,3-Dihydroxy-3-methylbutanoate. (R)-2,3-Dihydroxy-3-methylbutanoate + NADP+ <=> (S)-2-Acetolactate + NADPH + H+ (R04439, EC 1.1.1.86). Catalysed by ketol-acid reductoisomerase: BBD33_06270.
4. (R)-2,3-Dihydroxy-3-methylbutanoate => 3-Methyl-2-oxobutanoic acid. (R)-2,3-Dihydroxy-3-methylbutanoate <=> 3-Methyl-2-oxobutanoic acid + H2O (R04441, EC 4.2.1.9). Catalysed by dihydroxy-acid dehydratase: BBD33_06255.
5. 3-Methyl-2-oxobutanoic acid => L-Valine. L-Valine + 2-Oxoglutarate <=> 3-Methyl-2-oxobutanoic acid + L-Glutamate (R01214, EC 2.6.1.42). Catalysed by branched-chain amino acid aminotransferase: BBD33_12575.
6. New starting compound: 2-Oxobutanoate => (S)-2-Aceto-2-hydroxybutanoate. Pyruvate + 2-Oxobutanoate <=> (S)-2-Aceto-2-hydroxybutanoate + CO2 (R08648, EC 2.2.1.6). Catalysed by acetolactate synthase I/II/III large subunit: BBD33_06260; acetolactate synthase I/III small subunit: BBD33_06265.
7. (S)-2-Aceto-2-hydroxybutanoate <=> (R)-3-Hydroxy-3-methyl-2-oxopentanoate (R05069, EC 1.1.1.86). Catalysed by ketol-acid reductoisomerase: BBD33_06270.
8. (R)-3-Hydroxy-3-methyl-2-oxopentanoate <=> (R)-2,3-Dihydroxy-3-methylpentanoate. (R)-2,3-Dihydroxy-3-methylpentanoate + NADP+ <=> (R)-3-Hydroxy-3-methyl-2-oxopentanoate + NADPH + H+ (R05068, EC 1.1.1.86). Catalysed by ketol-acid reductoisomerase: BBD33_06270.
9. (R)-2,3-Dihydroxy-3-methylpentanoate => (S)-3-Methyl-2-oxopentanoic acid. (R)-2,3-Dihydroxy-3-methylpentanoate <=> (S)-3-Methyl-2-oxopentanoic acid + H2O (R05070, EC 4.2.1.9). Catalysed by dihydroxy-acid dehydratase: BBD33_06255.
10. (S)-3-Methyl-2-oxopentanoic acid => L-Isoleucine. L-Isoleucine + 2-Oxoglutarate <=> (S)-3-Methyl-2-oxopentanoic acid + L-Glutamate (R02199, EC 2.6.1.42). Catalysed by branched-chain amino acid aminotransferase: BBD33_12575.

Reaction sequence 2
1. 3-Methyl-2-oxobutanoic acid + Acetyl-CoA => alpha-Isopropylmalate. alpha-Isopropylmalate + CoA <=> Acetyl-CoA + 3-Methyl-2-oxobutanoic acid + H2O (R01213, EC 2.3.3.13). Catalysed by 2-isopropylmalate synthase: BBD33_10115.
2. alpha-Isopropylmalate <=> (2R,3S)-3-Isopropylmalate. alpha-Isopropylmalate <=> 2-Isopropylmaleate + H2O (R03968, EC 4.2.1.33). Catalysed by 3-isopropylmalate/(R)-2-methylmalate dehydratase large subunit: BBD33_10120; 3-isopropylmalate/(R)-2-methylmalate dehydratase small subunit: BBD33_10125. Then: (2R,3S)-3-Isopropylmalate <=> 2-Isopropylmaleate + H2O (R04001, EC 4.2.1.33). Catalysed by 3-isopropylmalate/(R)-2-methylmalate dehydratase large subunit: BBD33_10120; 3-isopropylmalate/(R)-2-methylmalate dehydratase small subunit: BBD33_10125.
3. (2R,3S)-3-Isopropylmalate => 4-Methyl-2-oxopentanoate. (2R,3S)-3-Isopropylmalate + NAD+ <=> (2S)-2-Isopropyl-3-oxosuccinate + NADH + H+ (R04426, EC 1.1.1.85). Catalysed by 3-isopropylmalate dehydrogenase: BBD33_10130. Then: 4-Methyl-2-oxopentanoate + CO2 <=> (2S)-2-Isopropyl-3-oxosuccinate (R01652). Non-enzymatic.

Reaction sequence 3 (genes listed for only part of it)
1. Pyruvate => (R)-2-Methylmalate. Reaction R07399. No gene is listed for this step.
2. (R)-2-Methylmalate => 2-Methylmaleate. (R)-2-Methylmalate <=> 2-Methylmaleate + H2O (R03896, EC 4.2.1.35). Catalysed by 3-isopropylmalate/(R)-2-methylmalate dehydratase large subunit: BBD33_10120; 3-isopropylmalate/(R)-2-methylmalate dehydratase small subunit: BBD33_10125.
3. 2-Methylmaleate => D-erythro-3-Methylmalate. 2-Methylmaleate + H2O <=> D-erythro-3-Methylmalate (R03898, EC 4.2.1.35). Catalysed by 3-isopropylmalate/(R)-2-methylmalate dehydratase large subunit: BBD33_10120; 3-isopropylmalate/(R)-2-methylmalate dehydratase small subunit: BBD33_10125.
4. D-erythro-3-Methylmalate => 2-Oxobutanoate. 2-Oxobutanoate + CO2 + NADH + H+ <=> D-erythro-3-Methylmalate + NAD+ (R00994, EC 1.1.1.85). Catalysed by 3-isopropylmalate dehydrogenase: BBD33_10130.

Further reactions
- L-Threonine => 2-Oxobutanoate. L-Threonine <=> 2-Oxobutanoate + Ammonia (R00996, EC 4.3.1.19). Catalysed by threonine dehydratase: BBD33_06275.
- L-Leucine <=> 4-Methyl-2-oxopentanoate. L-Leucine + 2-Oxoglutarate <=> 4-Methyl-2-oxopentanoate + L-Glutamate (R01090, EC 2.6.1.42). Catalysed by branched-chain amino acid aminotransferase: BBD33_12575.

This pathway is Valine, leucine and isoleucine biosynthesis - Elizabethkingia meningoseptica.
KEGG pathway emg00290
Class: Metabolism > Amino acid metabolism

Modules complete in this genome
- Valine/isoleucine biosynthesis, pyruvate => valine / 2-oxobutanoate => isoleucine (M00019)
- Isoleucine biosynthesis, threonine => 2-oxobutanoate => isoleucine (M00570)
- Leucine biosynthesis, 2-oxoisovalerate => 2-oxoisocaproate (M00432)
